A KEGG organism pathway
Organism: Aeromonas encheleia (Prokaryotes > Bacteria > other Gammaproteobacteria > Aeromonas)
The steps and any description are KEGG's general ones. This genome's genes are matched to them by orthology.

[Reactions]
Acetyl-CoA <=> Acetoacetyl-CoA. 2 Acetyl-CoA <=> CoA + Acetoacetyl-CoA (R00238, EC 2.3.1.9). Catalysed by acetyl-CoA C-acetyltransferase: atoB (NCTC12917_02010).
Succinate <=> Fumarate. Quinone + Succinate <=> Hydroquinone + Fumarate (R02164, EC 1.3.5.1). Catalysed by succinate dehydrogenase flavoprotein subunit: sdhA (NCTC12917_01823); succinate dehydrogenase iron-sulfur subunit: sdhB (NCTC12917_01824); succinate dehydrogenase cytochrome b subunit: sdhC (NCTC12917_01821); succinate dehydrogenase membrane anchor subunit: sdhD (NCTC12917_01822); succinate dehydrogenase flavoprotein subunit: frdA (NCTC12917_01107); succinate dehydrogenase iron-sulfur subunit: frdB (NCTC12917_01106); succinate dehydrogenase subunit C: frdC (NCTC12917_01105).
Butanal => Butanoyl-CoA. Butanal + CoA + NAD+ <=> Butanoyl-CoA + NADH + H+ (R01172, EC 1.2.1.10). Catalysed by acetaldehyde dehydrogenase / alcohol dehydrogenase: adhE (NCTC12917_01609).
Crotonoyl-CoA => Butanoyl-CoA. Butanoyl-CoA + NAD+ <=> Crotonoyl-CoA + NADH + H+ (R01171, EC 1.3.1.44). Catalysed by enoyl-[acyl-carrier protein] reductase / trans-2-enoyl-CoA reductase (NAD+): NCTC12917_00047, NCTC12917_01596.
Crotonoyl-CoA <=> (S)-3-Hydroxybutanoyl-CoA. (S)-3-Hydroxybutanoyl-CoA <=> Crotonoyl-CoA + H2O (R03026, EC 4.2.1.17). Catalysed by 3-hydroxyacyl-CoA dehydrogenase / enoyl-CoA hydratase / 3-hydroxybutyryl-CoA epimerase: fadJ (NCTC12917_02024); 3-hydroxyacyl-CoA dehydrogenase / enoyl-CoA hydratase / 3-hydroxybutyryl-CoA epimerase / enoyl-CoA isomerase: fadB (NCTC12917_04138).
(S)-3-Hydroxybutanoyl-CoA <=> Acetoacetyl-CoA. (S)-3-Hydroxybutanoyl-CoA + NAD+ <=> Acetoacetyl-CoA + NADH + H+ (R01975, EC 1.1.1.35). Catalysed by 3-hydroxyacyl-CoA dehydrogenase / enoyl-CoA hydratase / 3-hydroxybutyryl-CoA epimerase: fadJ; 3-hydroxyacyl-CoA dehydrogenase / enoyl-CoA hydratase / 3-hydroxybutyryl-CoA epimerase / enoyl-CoA isomerase: fadB.
(S)-3-Hydroxybutanoyl-CoA <=> (R)-3-Hydroxybutanoyl-CoA (R03276, EC 5.1.2.3). Catalysed by 3-hydroxyacyl-CoA dehydrogenase / enoyl-CoA hydratase / 3-hydroxybutyryl-CoA epimerase: fadJ; 3-hydroxyacyl-CoA dehydrogenase / enoyl-CoA hydratase / 3-hydroxybutyryl-CoA epimerase / enoyl-CoA isomerase: fadB.
(R)-3-Hydroxybutanoyl-CoA <=> Poly-beta-hydroxybutyrate. n (R)-3-Hydroxybutanoyl-CoA <=> Poly-beta-hydroxybutyrate + n CoA (R04254, EC 2.3.1.304). Catalysed by poly[(R)-3-hydroxyalkanoate] polymerase subunit PhaC: phbC (NCTC12917_02267).

[Compounds on the reference map, across all species]
Pyruvate; Acetyl-CoA; L-Glutamate; 2-Oxoglutarate; Succinate; Succinyl-CoA; Fumarate; Methanol; Butanoyl-CoA; Acetoacetate; Acetone; Succinate semialdehyde; Butanoic acid; Acetoacetyl-CoA; 4-Aminobutanoate; (S)-3-Hydroxy-3-methylglutaryl-CoA; (R)-Malate; Diacetyl; (R)-Acetoin; Crotonoyl-CoA; 4-Hydroxybutanoic acid; (R)-3-Hydroxybutanoate; (S)-3-Hydroxybutanoyl-CoA; Maleic acid; Butanal; (S)-Acetoin; Propan-2-ol; Vinylacetyl-CoA; Glutaconyl-1-CoA; Butanoylphosphate; 2-Hydroxyglutarate; (R,R)-Butane-2,3-diol; (S,S)-Butane-2,3-diol; 2-Hydroxyglutaryl-CoA; (R)-3-Hydroxybutanoyl-CoA; (R)-3-((R)-3-Hydroxybutanoyloxy)butanoate; (S)-2-Acetolactate; 1-Butanol; Poly-beta-hydroxybutyrate; 3-Butynoate; 3-Butyn-1-al; 3-Butyn-1-ol; 4-Hydroxybutyryl-CoA; Methyl acetate; meso-2,3-Butanediol; Propane; Butane

The pathway described above: Butanoate metabolism - Aeromonas encheleia
KEGG pathway ael00650
Class: Metabolism > Carbohydrate metabolism

[Modules complete in this genome]
GABA (gamma-Aminobutyrate) shunt (M00027)

[Related pathways]
Glycolysis / Gluconeogenesis; Citrate cycle (TCA cycle); Alanine, aspartate and glutamate metabolism; Arginine and proline metabolism; Pyruvate metabolism; Vitamin B6 metabolism
